Valine, leucine and isoleucine degradation in Deinococcus apachensis DSM 19763
Subsystem of EMBL GEMs Deinococcus apachensis DSM 19763, a genome-scale metabolic model of Deinococcus apachensis DSM 19763. It holds 4 reactions and 4 genes.
The model file names no subsystems; reactions are grouped by the subsystem or pathway that their identifiers have in BiGG, VMH, KEGG or MetaCyc, so a group may be only a fragment of its pathway.

1. 3-hydroxyacyl-CoA dehydratase (3-hydroxyisobutyryl-CoA) (mitochondria), EC 4.2.1.17
   H2O + 2-Methylprop-2-enoyl-CoA → (S)-3-Hydroxyisobutyryl-CoA  (cytosol)

2. 2 Methylprop 2 enoyl CoA  2 Methylbut 2 enoyl CoA, EC 4.2.1.17
   H2O + Trans-2-Methylbut-2-enoyl-CoA ⇌ (S)-3-Hydroxy-2-methylbutyryl-CoA  (cytosol)
   Genes: WP_019586424.1

3. 3 hydroxyacyl CoA dehydrogenase  2 Methylacetoacetyl CoA, EC 1.1.1.35
   NAD+ + (S)-3-Hydroxy-2-methylbutyryl-CoA ⇌ H+ + NADH + 2-Methyl-3-acetoacetyl-CoA  (cytosol)
   Genes: WP_019586771.1

4. 2-Methylacetyl-CoA thiolase, EC 2.3.1.9
   CoA + 2-Methyl-3-acetoacetyl-CoA → Acetyl-CoA + Propanoyl-CoA  (cytosol)
   Genes: WP_019586769.1 or WP_019588282.1

Genes: WP_019586424.1, WP_019586771.1, WP_019586769.1, WP_019588282.1